trehalose biosynthesis IV in Roseitalea porphyridii
Subsystem of Roseitalea-porphyridii (paromita98/RECONSTRUCTION-OF-GENOME-SCALE-METABOLIC-MODEL), a genome-scale metabolic model of Roseitalea porphyridii. It holds 3 reactions and 3 genes.

reaction | equation | compartment | EC | gene rule | PMID
Maltose alpha-D-glucosylmutase | Maltose <-> TRHL | cytosol | 5.4.99.16 | NZ_CP036532_1_2619517_2618039 or NZ_CP036532_1_3146278_3147624 or NZ_CP036532_1_769574_771196 | -
Maltose alpha-D-glucosylmutase | alpha-Maltose <-> TRHL | cytosol | 5.4.99.16 | NZ_CP036532_1_2619517_2618039 or NZ_CP036532_1_3146278_3147624 or NZ_CP036532_1_769574_771196 | -
Maltose alpha-D-glucosylmutase | beta-Maltose <-> TRHL | cytosol | 5.4.99.16 | NZ_CP036532_1_2619517_2618039 or NZ_CP036532_1_3146278_3147624 or NZ_CP036532_1_769574_771196 | -